L-leucine biosynthesis in Brevibacterium casei S18

Class: Amino-acid biosynthesis. Proteins placed by automatic annotation (unreviewed entries).

Sub-pathway: L-leucine from 3-methyl-2-oxobutanoate
Step 1 of 4: 2-isopropylmalate synthase (EC 2.3.3.13). Genes: leuA (C272_06410, K9B275)
  3-methyl-2-oxobutanoate + acetyl-CoA + H2O = (2S)-2-isopropylmalate + CoA + H(+) [RHEA:21524]
Step 2 of 4: 3-isopropylmalate dehydratase (EC 4.2.1.33). Genes: leuC (C272_09354, K9ALM2), leuD (C272_09359, K9AWK5)
  (2R,3S)-3-isopropylmalate = (2S)-2-isopropylmalate [RHEA:32287]
Step 4 of 4: branched-chain-amino-acid transaminase (EC 2.6.1.42). Genes: C272_09254 (K9ALL0)
  L-leucine + 2-oxoglutarate = 4-methyl-2-oxopentanoate + L-glutamate [RHEA:18321]
  L-valine + 2-oxoglutarate = 3-methyl-2-oxobutanoate + L-glutamate [RHEA:24813]
  L-isoleucine + 2-oxoglutarate = (S)-3-methyl-2-oxopentanoate + L-glutamate [RHEA:24801]
